TONSL: predicted functional interactions
Reactome functional interaction network. Organism: Homo sapiens.

- TONSL has a predicted functional interaction (classifier score) with ASF1B (0.96), BRCA1 (0.91), H1-2 (0.89), H2AX (0.89), H3-4 (0.89), MCM10 (0.90), MCM7 (0.93), MMS22L (0.96), POLD1 (0.93), RAD54L (0.92), RECQL4 (0.92), SUPT16H (0.90), TICRR (0.92), UHRF1 (0.90).